Organism: Aurantiacibacter zhengii. Proteins placed by automatic annotation (unreviewed entries).

Sub-pathway: dimethylallyl diphosphate from (2E)-4-hydroxy-3-methylbutenyl diphosphate
Step 1 of 1: 4-hydroxy-3-methylbut-2-enyl diphosphate reductase (EC 1.17.7.4). Genes: ispH (D2V07_06110, A0A418NUQ1)
  isopentenyl diphosphate + 2 oxidized [2Fe-2S]-[ferredoxin] + H2O = (2E)-4-hydroxy-3-methylbut-2-enyl diphosphate + 2 reduced [2Fe-2S]-[ferredoxin] + 2 H(+) [RHEA:24488]
  dimethylallyl diphosphate + 2 oxidized [2Fe-2S]-[ferredoxin] + H2O = (2E)-4-hydroxy-3-methylbut-2-enyl diphosphate + 2 reduced [2Fe-2S]-[ferredoxin] + 2 H(+) [RHEA:24825]

Pathway: dimethylallyl diphosphate biosynthesis (isoprenoid biosynthesis) in Aurantiacibacter zhengii.
